Peroxisomal fatty acid beta-oxidation in Fusarium coffeatum

Class: Lipid metabolism. Proteins placed by automatic annotation (unreviewed entries).

Member: acyl-CoA oxidase (EC 1.3.3.6). Genes: FIESC28_08270 (A0A366R824)
  a 2,3-saturated acyl-CoA + O2 = a (2E)-enoyl-CoA + H2O2 [RHEA:38959]
